# Pentose and glucuronate interconversions - Lineus longissimus (bootlace worm)
KEGG pathway llon00040
Organism: Lineus longissimus (bootlace worm) (Eukaryotes > Animals > other Protostomes > Ribbon worms)
Projected from a reference pathway through KEGG orthologs, so not all of it need apply to this organism.
Class: Metabolism > Carbohydrate metabolism

Glucuronate pathway (uronate pathway) (module M00014, partly present)
1. UDP-glucose <=> UDP-glucuronate. UDP-glucose + H2O + 2 NAD+ <=> UDP-glucuronate + 2 NADH + 2 H+ (R00286, EC 1.1.1.22). Catalysed by UDPglucose 6-dehydrogenase: 135493454.
2. UDP-glucuronate <=> beta-D-Glucuronoside. UDP-glucuronate + ROH <=> UDP + beta-D-Glucuronoside (R01383, EC 2.4.1.17). Catalysed by glucuronosyltransferase: 135482783, 135483719, 135486960, 135486961, 135486963, 135488185, 135488591, 135488592, 135488772, 135492010, 135492648, 135492668, 135492756, 135492788, 135496359, 135497917, 135500085, 135500204, 135500365, 135500745, 135503602.
3. beta-D-Glucuronoside => D-Glucuronate. H2O + beta-D-Glucuronoside <=> D-Glucuronate + Alcohol (R01478, EC 3.2.1.31). Catalysed by beta-glucuronidase: 135483312.
4. D-Glucuronate <=> L-Gulonate. Reaction R01481. No gene is listed for this step.
5. L-Gulonate <=> 3-Dehydro-L-gulonate. L-Gulonate + NAD+ <=> 3-Dehydro-L-gulonate + NADH + H+ (R02640, EC 1.1.1.45). Catalysed by L-gulonate 3-dehydrogenase: 135484809, 135487836, 135488817, 135488819.
6. 3-Dehydro-L-gulonate <=> L-Xylulose. 3-Dehydro-L-gulonate <=> L-Xylulose + CO2 (R01905, EC 4.1.1.34). Catalysed by dehydro-L-gulonate decarboxylase: 135482976.
7. L-Xylulose <=> Xylitol. Xylitol + NADP+ <=> L-Xylulose + NADPH + H+ (R01904, EC 1.1.1.10). Catalysed by L-xylulose reductase: 135493175, 135499570.
8. Xylitol <=> D-Xylulose. Xylitol + NAD+ <=> D-Xylulose + NADH + H+ (R01896, EC 1.1.1.14). Catalysed by L-iditol 2-dehydrogenase: 135483729, 135502414.
9. D-Xylulose <=> D-Xylulose 5-phosphate. ATP + D-Xylulose <=> ADP + D-Xylulose 5-phosphate (R01639, EC 2.7.1.17). Catalysed by xylulokinase: 135498053.

Further reactions
* D-Glucose 1-phosphate => UDP-glucose. UTP + D-Glucose 1-phosphate <=> Diphosphate + UDP-glucose (R00289, EC 2.7.7.9). Catalysed by UTP--glucose-1-phosphate uridylyltransferase: 135485372.
* Xylitol <=> D-Xylose. Xylitol + NADP+ <=> D-Xylose + NADPH + H+ (R01431, EC 1.1.1.21). Catalysed by aldehyde reductase: 135489347, 135489348.
* D-Xylose => D-Xylonolactone. D-Xylose + NADP+ <=> D-Xylonolactone + NADPH + H+ (R01430, EC 1.1.1.179). Catalysed by dihydrodiol dehydrogenase / D-xylose 1-dehydrogenase (NADP): 135492722, 135492818, 135501796, 135503176, 135503181.
* D-Xylose <=> D-Xylulose (R01432, EC 5.3.1.5). Catalysed by xylose isomerase: 135486184.
* D-Ribulose <=> D-Ribulose 5-phosphate. ATP + D-Ribulose <=> ADP + D-Ribulose 5-phosphate (R01526, EC 2.7.1.47). Catalysed by D-ribulokinase: 135486051.
* L-Arabitol <=> L-Arabinose. L-Arabitol + NAD+ <=> L-Arabinose + NADH + H+ (R01758, EC 1.1.1.21). Catalysed by aldehyde reductase: 135489347, 135489348.
* L-Arabitol <=> L-Arabinose. L-Arabitol + NADP+ <=> L-Arabinose + NADPH + H+ (R01759, EC 1.1.1.21). Catalysed by aldehyde reductase: 135489347, 135489348.
* D-Ribitol 5-phosphate <=> CDP-ribitol. CTP + D-Ribitol 5-phosphate <=> Diphosphate + CDP-ribitol (R02921, EC 2.7.7.40). Catalysed by D-ribitol-5-phosphate cytidylyltransferase: 135493674.
